phospholipases

Organism: Amaranthus hypochondriacus
Source: AhypochondriacusCyc enzyme list, placed on PMN pathways by enzyme name (computationally predicted pathway/genome database)

Identifier: LIPASYN-PWY
Synonyms: phospholipase pathway
Pathway class: Fatty Acid and Lipid Degradation; Metabolic Clusters
Evidence in the reference record: computational

Summary (from the reference record of this pathway):
Phospholipases hydrolyze phospholipids, and are ubiquitous in all organisms. In plants, at least four types of phospholipases have been reported including phospholipase A1 (PLA1), phospholipase A2 (PLA2), phospholipase C (PLC), and phospholipase D (PLD). PLAs are directly implicated in the removal of unusual fatty acids from phospholipids for their integration into triacylglycerol. PLAs are also involved in plant signal transduction, such as responding to auxin stimulation of growth, pathogen and elicitor (reviewed in[PMID 15130548]). PLCs hydrolyze phosphotidylinositol 4,5-bisphosphate (PIP2) to inositol 1,4,5-triphosphate and diacylglycerol, and are thus important in secondary messenger pathways[PMID 11377433]. Broad physiological activities have been postulated for PLDs, including plant responses to abscisic acid, ethylene, wounding, pathogen elicitation, seed germination, water loss, and nodulation[PMID 11706190]. PLA1 and PLA2 specifically hydrolyze the sn-1 and sn-2 acyl ester bond of phospholipids, respectively. In addition to PLA, phospholipase B (PLB) sequentially removes both sn-1 and sn-2 acyl groups of phospholipids.

Reactions in order:
1. a 1-phosphatidyl-1D-myo-inositol 4,5-bisphosphate + H2O => a 1,2-diacyl-sn-glycerol + D-myo-inositol (1,4,5)-trisphosphate + H+ (EC 3.1.4.11; 3.1.4.11-RXN)
   enzyme: 1-phosphatidylinositol-4,5-bisphosphate phosphodiesterase, encoded by AH013818, AH013817, AH022662, AH023095, AH023094, AH023101, AH016378
2. a phosphatidylcholine + H2O => phosphocholine + a 1,2-diacyl-sn-glycerol + H+ (EC 3.1.4.3; PHOSPHOLIPASE-C-RXN)
   enzyme: phosphatidylcholine phosphohydrolase, encoded by AH013801, AH001199, AH011039, AH009294, AH009295, AH002979, AH002980
3. a phosphatidylcholine + H2O => a 1-lysophosphatidylcholine + a fatty acid + H+ (EC 3.1.1.32; PHOSPHOLIPASE-A1-RXN)
   enzyme: phospholipase A1, encoded by AH013087, AH000425, AH015019, AH018324, AH014847, AH021074, AH021405, AH021244, AH021404, AH021512, AH006372, AH011406, AH011988, AH011128, AH011129, AH010189, AH011358, AH007723, AH010973, AH011130, AH009371, AH009363, AH002613
4. a phosphatidylcholine + H2O => a 2-lysophosphatidylcholine + a fatty acid + H+ (EC 3.1.1.4; PHOSPHOLIPASE-A2-RXN)
   enzyme: phosphatidylcholine sn-2 acylhydrolase, encoded by AH000122, AH013276, AH001791, AH023400, AH021074, AH020946, AH014249, AH006310, AH006372, AH006080, AH006081, AH006083, AH006078, AH011041, AH011358, AH008376, AH009363, AH003472, AH003480, AH003473
5. a phosphatidylcholine + H2O => a phosphatidate + choline + H+ (EC 3.1.4.4; PHOSCHOL-RXN)
   enzyme: phosphatidylcholine cholineesterase, encoded by AH013295, AH001981, AH000602, AH019010, AH018703, AH023212, AH014096, AH016281, AH004967, AH016802, AH017343, AH007620, AH006992, AH009203, AH004300

Genes (68): AH013818, AH013817, AH022662, AH023095, AH023094, AH023101, AH016378, AH013801, AH001199, AH011039, AH009294, AH009295, AH002979, AH002980, AH013087, AH000425, AH015019, AH018324, AH014847, AH021074, AH021405, AH021244, AH021404, AH021512, AH006372, AH011406, AH011988, AH011128, AH011129, AH010189, AH011358, AH007723, AH010973, AH011130, AH009371, AH009363, AH002613, AH000122, AH013276, AH001791, AH023400, AH020946, AH014249, AH006310, AH006080, AH006081, AH006083, AH006078, AH011041, AH008376, AH003472, AH003480, AH003473, AH013295, AH001981, AH000602, AH019010, AH018703, AH023212, AH014096, AH016281, AH004967, AH016802, AH017343, AH007620, AH006992, AH009203, AH004300
